A KEGG organism pathway
Organism: Geosporobacter ferrireducens (Prokaryotes > Bacteria > Clostridia > Geosporobacter)
Genes are placed on KEGG's reference pathway by orthology. The organism may not use every step.

Reactions:
- (5S,6S)-6-Amino-5-hydroxycyclohexa-1,3-diene-1-carboxylate <=> (1R,6S)-6-Amino-5-oxocyclohex-2-ene-1-carboxylate (R09707, EC 5.3.3.17). Catalysed by trans-2,3-dihydro-3-hydroxyanthranilate isomerase: Gferi_13325.
- Chorismate => Anthranilate. Chorismate + L-Glutamine <=> Anthranilate + Pyruvate + L-Glutamate (R00986, EC 4.1.3.27). Catalysed by anthranilate synthase component I: Gferi_06585; anthranilate synthase component II: Gferi_06580.

Compounds on the reference map, across all species:
Anthranilate; Chorismate; Pyocyanine; Octanoyl-CoA; Anthraniloyl-CoA; 2-Heptyl-3-hydroxy-quinolone; Phenazine-1,6-dicarboxylic acid; 2-Amino-2-deoxyisochorismate; (5S,6S)-6-Amino-5-hydroxycyclohexa-1,3-diene-1-carboxylate; (1R,6S)-6-Amino-5-oxocyclohex-2-ene-1-carboxylate; 2-Heptyl-4(1H)-quinolone; 5,10-Dihydrophenazine-1-carboxylate; 9-(Dimethylallyl)-5,10-dihydrophenazine-1-carboxylate; 5-Methylphenazine-1-carboxylate; (1R,6R)-1,4,5,5a,6,9-Hexahydrophenazine-1,6-dicarboxylate; (1R,10aS)-1,4,10,10a-Tetrahydrophenazine-1,6-dicarboxylate; (5aS)-5,5a-Dihydrophenazine-1,6-dicarboxylate; (1R,10aS)-1,4,10,10a-Tetrahydrophenazine-1-carboxylate; (10aS)-10,10a-Dihydrophenazine-1-carboxylate; (1R)-1,4,5,10-Tetrahydrophenazine-1-carboxylate; Phenazine-1-carboxylate; (2-Aminobenzoyl)acetyl-CoA; (2-Aminobenzoyl)acetate; (1R,5aS,6R)-4a-Hydroxy-1,4,4a,5,5a,6,9,10a-octahydrophenazine-1,6-dicarboxylate; 5,10-Dihydrophenazine-1,6-dicarboxylate; 5,10-Dihydrophenazine; Phenazine; 1-Hydroxyphenazine; S-Anthraniloyl-L-cysteinyl-protein; S-Octanoyl-L-cysteinyl-protein; 1-(2-Aminophenyl)decane-1,3-dione

This pathway is Phenazine biosynthesis - Geosporobacter ferrireducens.
KEGG pathway gfe00405
Class: Metabolism > Biosynthesis of other secondary metabolites

Related pathways:
- Phenylalanine, tyrosine and tryptophan biosynthesis
